# Multi-process regulation > circadian clock system > morning element regulation > repression factor (TZP)

Organism: Lotus japonicus
Source: MapMan bin assignment (MapMan store resource 543)

Genes assigned to this bin (2):
- lotjagi2g1v0451800
- lotjagi5g1v0186700

Identifier: 27.1.5.4
Parent bin: Multi-process regulation > circadian clock system > morning element regulation
